A KEGG organism pathway
Organism: Thermoanaerobacter mathranii (Prokaryotes > Bacteria > Clostridia > Thermoanaerobacter)
Genes are placed on KEGG's reference pathway by orthology. The organism may not use every step.

Reaction sequence 1:
Step 1: Starch => D-Glucose 1-phosphate. Starch + Orthophosphate <=> Amylose + D-Glucose 1-phosphate (R02111, EC 2.4.1.1). Catalysed by glycogen phosphorylase: Tmath_1593.
Step 2: D-Glucose 1-phosphate <=> D-Glucose 6-phosphate (R08639, EC 5.4.2.2). Catalysed by phosphomannomutase / phosphoglucomutase: Tmath_0765.

Further reactions:
D-Glucose 1-phosphate => UDP-glucose. UTP + D-Glucose 1-phosphate <=> Diphosphate + UDP-glucose (R00289, EC 2.7.7.9). Catalysed by UTP--glucose-1-phosphate uridylyltransferase: Tmath_0766, Tmath_0949.
D-Glucose => D-Glucose 6-phosphate. ATP + D-Glucose <=> ADP + D-Glucose 6-phosphate (R00299, EC 2.7.1.2). Catalysed by glucokinase: Tmath_0139, Tmath_1742.
alpha,alpha-Trehalose => D-Glucose + beta-D-Glucose 1-phosphate. alpha,alpha-Trehalose + Orthophosphate <=> D-Glucose + beta-D-Glucose 1-phosphate (R02727, EC 2.4.1.64). Catalysed by alpha,alpha-trehalose phosphorylase: Tmath_0805.
beta-D-Glucose 1-phosphate <=> D-Glucose 6-phosphate (R11310, EC 5.4.2.6). Catalysed by beta-phosphoglucomutase: Tmath_0800.
D-Glucose 6-phosphate <=> D-Fructose 6-phosphate (R00771, EC 5.3.1.9). Catalysed by glucose-6-phosphate isomerase: Tmath_1594.
alpha,alpha-Trehalose => alpha,alpha'-Trehalose 6-phosphate. alpha,alpha-Trehalose + Protein N(pi)-phospho-L-histidine <=> alpha,alpha'-Trehalose 6-phosphate + Protein histidine (R02780, EC 2.7.1.201). Catalysed by sugar PTS system EIIA component: Tmath_0525.
D-Glucose 1-phosphate + ADP-glucose => alpha-Maltose 1-phosphate. ADP-glucose + D-Glucose 1-phosphate <=> ADP + alpha-Maltose 1-phosphate (R11530, EC 2.4.1.342). Catalysed by alpha-maltose-1-phosphate synthase: Tmath_0317.
Cellobiose => D-Glucose. Cellobiose + H2O <=> 2 D-Glucose (R00306, EC 3.2.1.21). Catalysed by beta-glucosidase: Tmath_0390.
Cellobiose => 6-Phospho-beta-D-glucosyl-(1,4)-D-glucose. Protein N(pi)-phospho-L-histidine + Cellobiose <=> Protein histidine + 6-Phospho-beta-D-glucosyl-(1,4)-D-glucose (R11172, EC 2.7.1.205). Catalysed by cellobiose PTS system EIIA component: Tmath_0372, Tmath_0647, Tmath_0662; cellobiose PTS system EIIB component: Tmath_0371, Tmath_0645, Tmath_0663; cellobiose PTS system EIIC component: Tmath_0369, Tmath_0646, Tmath_0664.
6-Phospho-beta-D-glucosyl-(1,4)-D-glucose => D-Glucose 6-phosphate + D-Glucose. 6-Phospho-beta-D-glucosyl-(1,4)-D-glucose + H2O <=> D-Glucose + D-Glucose 6-phosphate (R00839, EC 3.2.1.86). Catalysed by 6-phospho-beta-glucosidase: Tmath_0373; 6-phospho-beta-glucosidase: Tmath_0374, Tmath_0668.
Cellodextrin => Cellobiose + D-Glucose. Cellodextrin + (n-2) H2O <=> (n-2) D-Glucose + Cellobiose (R02887, EC 3.2.1.21). Catalysed by beta-glucosidase: Tmath_0390.
Starch <=> Dextrin + Maltose (R02112, EC 3.2.1.133). Catalysed by cyclomaltodextrinase / maltogenic alpha-amylase / neopullulanase: Tmath_1627.
Maltose => D-Glucose. Maltose + H2O <=> 2 D-Glucose (R00028, EC 3.2.1.20). Catalysed by alpha-glucosidase: Tmath_0006, Tmath_1715.
Maltose => Maltose 6'-phosphate. Protein N(pi)-phospho-L-histidine + Maltose <=> Protein histidine + Maltose 6'-phosphate (R04111, EC 2.7.1.208). Catalysed by sugar PTS system EIIA component: Tmath_0525.
Maltose => alpha-Maltose 1-phosphate. ATP + Maltose <=> ADP + alpha-Maltose 1-phosphate (R09945, EC 2.7.1.175). Catalysed by maltokinase: Tmath_0316.
Dextrin => D-Glucose. Dextrin + H2O <=> D-Glucose + Dextrin (R01791, EC 3.2.1.10). Catalysed by oligo-1,6-glucosidase: Tmath_0505.
Starch <=> Cyclomaltodextrin (R11260, EC 2.4.1.19). Catalysed by cyclomaltodextrin glucanotransferase: Tmath_1634, Tmath_1952.
Cyclomaltodextrin => Maltodextrin. Cyclomaltodextrin + H2O <=> Maltodextrin (R03122, EC 3.2.1.54). Catalysed by cyclomaltodextrinase / maltogenic alpha-amylase / neopullulanase: Tmath_1627.
Maltodextrin => Maltose. Maltodextrin + H2O <=> Maltose (R11262, EC 3.2.1.133). Catalysed by cyclomaltodextrinase / maltogenic alpha-amylase / neopullulanase: Tmath_1627.
Sucrose => D-Glucose + D-Fructose. Sucrose + H2O <=> D-Fructose + D-Glucose (R00801, EC 3.2.1.10, 3.2.1.20, 3.2.1.26). Catalysed by oligo-1,6-glucosidase: Tmath_0505; alpha-glucosidase: Tmath_0006, Tmath_1715; beta-fructofuranosidase: Tmath_1673.
D-Fructose => D-Fructose 6-phosphate. ATP + D-Fructose <=> ADP + D-Fructose 6-phosphate (R00760, EC 2.7.1.4). Catalysed by fructokinase: Tmath_1672.
Sucrose 6-phosphate => D-Fructose + D-Glucose 6-phosphate. Sucrose 6-phosphate + H2O <=> D-Fructose + D-Glucose 6-phosphate (R03921, EC 3.2.1.26). Catalysed by beta-fructofuranosidase: Tmath_1673.
Isomaltose => D-Glucose. Isomaltose + H2O <=> alpha-D-Glucose + D-Glucose (R01718, EC 3.2.1.10). Catalysed by oligo-1,6-glucosidase: Tmath_0505.
beta-D-Glucoside => D-Glucose. beta-D-Glucoside + H2O <=> D-Glucose + ROH (R03527, EC 3.2.1.21). Catalysed by beta-glucosidase: Tmath_0390.

Name of this pathway: Starch and sucrose metabolism - Thermoanaerobacter mathranii
KEGG pathway tmt00500
Class: Metabolism > Carbohydrate metabolism
